One subsystem of 1816693.3 (emmamglass/ProbioticsAndWomensHealth), a genome-scale metabolic model of Bacillus massiliglaciei: 3 reactions and 2 genes.
The model file names no subsystems; reactions are grouped by the subsystem or pathway that their identifiers have in BiGG, VMH, KEGG or MetaCyc, so a group may be only a fragment of its pathway.
Gene identifiers with a prefix, such as pasa:BAOM_2062, appear to be sequence matches in KEGG and can belong to other species.

1. rxn07689, EC 2.3.1.16
   (+)-7-Isojasmonic acid CoA + Acetyl-CoA ⇌ 3-Oxo-OPC4-CoA + CoA  (cytosol)
   Genes: pasa:BAOM_2062 or pasa:BAOM_4517

2. rxn07681, EC 2.3.1.16
   OPC6-CoA + Acetyl-CoA ⇌ 3-Oxo-OPC8-CoA + CoA  (cytosol)
   Genes: pasa:BAOM_2062 or pasa:BAOM_4517

3. rxn07685, EC 2.3.1.16
   OPC4-CoA + Acetyl-CoA ⇌ 3-Oxo-OPC6-CoA + CoA  (cytosol)
   Genes: pasa:BAOM_2062 or pasa:BAOM_4517

Genes: pasa:BAOM_2062, pasa:BAOM_4517

Subsystem: alpha-Linolenic acid metabolism